AGORA2 Megamonas funiformis YIT 11815: Vitamin B2 metabolism
Organism: Megamonas funiformis YIT 11815
12 reactions and 10 genes.
Reactions are grouped by the subsystem they have in other AGORA2 strains.

reaction | equation | compartment | EC | gene rule | PMID
DB4PS: 3,4-Dihydroxy-2-butanone-4-phosphate synthase | D-ribulose 5-phosphate(2-) => 3,4-dihydroxy-2-butanone 4-phosphate + Formate + H+ | cytoplasm | 4.1.99.12 | 742816.3.1275_7.peg | -
RBFSa: riboflavin synthase | 4-(1-D-Ribitylamino)-5-aminouracil + 3,4-dihydroxy-2-butanone 4-phosphate => 6,7-Dimethyl-8-(1-D-ribityl)lumazine + 2 H2O + phosphate | cytoplasm | 2.5.1.9 | 742816.3.1274_8.peg | -
RBFSb: riboflavin synthase | 2 6,7-Dimethyl-8-(1-D-ribityl)lumazine => 4-(1-D-Ribitylamino)-5-aminouracil + Riboflavin | cytoplasm | 2.5.1.9 | 742816.3.1276_10.peg | -
RBFK: Riboflavin Kinase | ATP + Riboflavin => ADP + FMN + H+ | cytoplasm | 2.7.1.26 | 742816.3.1526_17_19.peg | -
FMNAT: FMN Adenylyltransferase | ATP + FMN + H+ => FAD + Diphosphate | cytoplasm | 2.7.7.2 | 742816.3.1526_17_19.peg | -
GTPCII: GTP cyclohydrolase II | GTP + 3 H2O => 2,5-Diamino-6-hydroxy-4-(5-phosphoribosylamino)-pyrimidine + Formate + 2 H+ + Diphosphate | cytoplasm | 3.5.4.25 | 742816.3.1275_7.peg | -
DHPPDA: diaminohydroxyphosphoribosylaminopyrimidine deaminase | 2,5-Diamino-6-hydroxy-4-(5-phosphoribosylamino)-pyrimidine + H2O + H+ => 5-Amino-6-(5-phosphoribosylamino)uracil + Ammonium | cytoplasm | 3.5.4.26 | g.27486.CDS.1626 and g.27486.CDS.1626 | -
APRAUR: 5-amino-6-(5-phosphoribosylamino)uracil reductase | 5-Amino-6-(5-phosphoribosylamino)uracil + H+ + NADPH => 5-Amino-6-(5-phosphoribitylamino)uracil + NADP+ | cytoplasm | 1.1.1.193 | 742816.3.1277_2_5.peg | -
GTPCII2: GTP cyclohydrolase II (25drapp) | GTP + 3 H2O => 2,5-Diamino-6-(ribosylamino)-4-(3H)-pyrimidinone 5-phosphate + Formate + 2 H+ + Diphosphate | cytoplasm | 3.5.4.25 | 742816.3.peg.1275 | -
DHPPDA2: diaminohydroxyphosphoribosylaminopryrimidine deaminase (25drapp) | 2,5-Diamino-6-(ribosylamino)-4-(3H)-pyrimidinone 5-phosphate + H2O + H+ => 5-Amino-6-(5-phosphoribosylamino)uracil + Ammonium | cytoplasm | 3.5.4.26 | 742816.3.1277_2_5.peg | -
GTPDPK: GTP diphosphokinase | ATP + GTP => AMP + Guanosine 3-diphosphate 5-triphosphate + H+ | cytoplasm | 2.7.6.5 | g.27486.CDS.2442 or g.27486.CDS.1638 | -
NTD5_a: 5-Nucleotidase (dTMP) | H2O + NMN => phosphate + N-Ribosylnicotinamide | cytoplasm | 3.1.3.35, 3.1.3.5, 3.1.3.89 | g.27486.CDS.1150 | -

Genes: 742816.3.1277_2_5.peg, 742816.3.1275_7.peg, g.27486.CDS.1626, 742816.3.1526_17_19.peg, 742816.3.peg.1275, g.27486.CDS.2442, g.27486.CDS.1638, g.27486.CDS.1150, 742816.3.1274_8.peg, 742816.3.1276_10.peg